MapMan bin: Cellular respiration > oxidative phosphorylation > NADH dehydrogenase complex > non-core modules > beta subcomplex > component NDUFB2/AGGG
Species: Cucumis sativus
Database: MapMan bin assignment (MapMan store resource 536)
Identifier: 2.4.1.4.2.2
Parent bin: Cellular respiration > oxidative phosphorylation > NADH dehydrogenase complex > non-core modules > beta subcomplex

Genes assigned to this bin (1):
- csav3_4g037120
